Phospholipid metabolism in Oryzias melastigma

Class: Lipid metabolism. Proteins placed by automatic annotation (unreviewed entries).

Member: phosphatidate phosphatase (EC 3.1.3.4); diacylglycerol diphosphate phosphatase (EC 3.6.1.75); 2-lysophosphatidate phosphatase (EC 3.1.3.106). Genes: ENSOMEG00000020349.1 (A0A3B3DXG9)
  a 1,2-diacyl-sn-glycero-3-phosphate + H2O = a 1,2-diacyl-sn-glycerol + phosphate [RHEA:27429]
  a monoacyl-sn-glycero-3-phosphate + H2O = a monoacylglycerol + phosphate [RHEA:46736]
  1,2-di-(9Z-octadecenoyl)-sn-glycero-3-phosphate + H2O = 1,2-di-(9Z-octadecenoyl)-sn-glycerol + phosphate [RHEA:43244]
  N-(9Z-octadecenoyl)-ethanolamine phosphate + H2O = N-(9Z-octadecenoyl) ethanolamine + phosphate [RHEA:62160]
  N-(octanoyl)-sphing-4-enine-1-phosphate + H2O = N-octanoylsphing-4-enine + phosphate [RHEA:62040]
  (9Z)-octadecenoyl-sn-glycero-3-phosphate + H2O = (9Z-octadecenoyl)-glycerol + phosphate [RHEA:50884]
  1,2-dihexadecanoyl-sn-glycero-3-phosphate + H2O = 1,2-dihexadecanoyl-sn-glycerol + phosphate [RHEA:43236]
  an N-acylsphing-4-enine 1-phosphate + H2O = an N-acylsphing-4-enine + phosphate [RHEA:33743]
  sphing-4-enine 1-phosphate + H2O = sphing-4-enine + phosphate [RHEA:27518]
  a 1,2-diacyl-sn-glycerol 3-diphosphate + H2O = a 1,2-diacyl-sn-glycero-3-phosphate + phosphate + H(+) [RHEA:27449]
  1-(9Z-octadecenoyl)-sn-glycero-3-phosphate + H2O = 1-(9Z-octadecenoyl)-sn-glycerol + phosphate [RHEA:39835]
  a 1-acyl-sn-glycero-3-phosphate + H2O = a 1-acyl-sn-glycerol + phosphate [RHEA:33155]
  1-hexadecanoyl-2-(9Z-octadecenoyl)-sn-glycero-3-phosphate + H2O = 1-hexadecanoyl-2-(9Z-octadecenoyl)-sn-glycerol + phosphate [RHEA:41255]
Member: phosphatidate phosphatase (EC 3.1.3.4); diacylglycerol diphosphate phosphatase (EC 3.6.1.75); 2-lysophosphatidate phosphatase (EC 3.1.3.106). Genes: ENSOMEG00000008698.1 (A0A3B3BR25)
  a 1,2-diacyl-sn-glycero-3-phosphate + H2O = a 1,2-diacyl-sn-glycerol + phosphate [RHEA:27429]
  N-(octanoyl)-sphing-4-enine-1-phosphate + H2O = N-octanoylsphing-4-enine + phosphate [RHEA:62040]
  1,2-di-(9Z-octadecenoyl)-sn-glycero-3-phosphate + H2O = 1,2-di-(9Z-octadecenoyl)-sn-glycerol + phosphate [RHEA:43244]
  sphing-4-enine 1-phosphate + H2O = sphing-4-enine + phosphate [RHEA:27518]
  (9Z)-octadecenoyl-sn-glycero-3-phosphate + H2O = (9Z-octadecenoyl)-glycerol + phosphate [RHEA:50884]
  N-(9Z-octadecenoyl)-ethanolamine phosphate + H2O = N-(9Z-octadecenoyl) ethanolamine + phosphate [RHEA:62160]
  1,2-dihexadecanoyl-sn-glycero-3-phosphate + H2O = 1,2-dihexadecanoyl-sn-glycerol + phosphate [RHEA:43236]
  a monoacyl-sn-glycero-3-phosphate + H2O = a monoacylglycerol + phosphate [RHEA:46736]
  an N-acylsphing-4-enine 1-phosphate + H2O = an N-acylsphing-4-enine + phosphate [RHEA:33743]
  1-(9Z-octadecenoyl)-sn-glycero-3-phosphate + H2O = 1-(9Z-octadecenoyl)-sn-glycerol + phosphate [RHEA:39835]
  a 1,2-diacyl-sn-glycerol 3-diphosphate + H2O = a 1,2-diacyl-sn-glycero-3-phosphate + phosphate + H(+) [RHEA:27449]
  a 1-acyl-sn-glycero-3-phosphate + H2O = a 1-acyl-sn-glycerol + phosphate [RHEA:33155]
  1-hexadecanoyl-2-(9Z-octadecenoyl)-sn-glycero-3-phosphate + H2O = 1-hexadecanoyl-2-(9Z-octadecenoyl)-sn-glycerol + phosphate [RHEA:41255]
Member: phosphatidate phosphatase (EC 3.1.3.4); diacylglycerol diphosphate phosphatase (EC 3.6.1.75); 2-lysophosphatidate phosphatase (EC 3.1.3.106). Genes: ENSOMEG00000008698.1 (A0A3B3BRG9)
  a 1,2-diacyl-sn-glycero-3-phosphate + H2O = a 1,2-diacyl-sn-glycerol + phosphate [RHEA:27429]
  N-(9Z-octadecenoyl)-ethanolamine phosphate + H2O = N-(9Z-octadecenoyl) ethanolamine + phosphate [RHEA:62160]
  a monoacyl-sn-glycero-3-phosphate + H2O = a monoacylglycerol + phosphate [RHEA:46736]
  1,2-dihexadecanoyl-sn-glycero-3-phosphate + H2O = 1,2-dihexadecanoyl-sn-glycerol + phosphate [RHEA:43236]
  1,2-di-(9Z-octadecenoyl)-sn-glycero-3-phosphate + H2O = 1,2-di-(9Z-octadecenoyl)-sn-glycerol + phosphate [RHEA:43244]
  (9Z)-octadecenoyl-sn-glycero-3-phosphate + H2O = (9Z-octadecenoyl)-glycerol + phosphate [RHEA:50884]
  N-(octanoyl)-sphing-4-enine-1-phosphate + H2O = N-octanoylsphing-4-enine + phosphate [RHEA:62040]
  an N-acylsphing-4-enine 1-phosphate + H2O = an N-acylsphing-4-enine + phosphate [RHEA:33743]
  sphing-4-enine 1-phosphate + H2O = sphing-4-enine + phosphate [RHEA:27518]
  1-(9Z-octadecenoyl)-sn-glycero-3-phosphate + H2O = 1-(9Z-octadecenoyl)-sn-glycerol + phosphate [RHEA:39835]
  a 1,2-diacyl-sn-glycerol 3-diphosphate + H2O = a 1,2-diacyl-sn-glycero-3-phosphate + phosphate + H(+) [RHEA:27449]
  1-hexadecanoyl-2-(9Z-octadecenoyl)-sn-glycero-3-phosphate + H2O = 1-hexadecanoyl-2-(9Z-octadecenoyl)-sn-glycerol + phosphate [RHEA:41255]
  a 1-acyl-sn-glycero-3-phosphate + H2O = a 1-acyl-sn-glycerol + phosphate [RHEA:33155]
Other members. Genes: ENSOMEG00000017734.1 (A0A3B3CEN8), ENSOMEG00000018008.1 (A0A3B3CFK8), ENSOMEG00000019472.1 (A0A3B3CIQ5), ENSOMEG00000013762.1 (A0A3B3DKD8), ENSOMEG00000015631.1 (A0A3B3DM81)
